MapMan bin: Protein homeostasis > ubiquitin-proteasome system > ubiquitin-fold protein conjugation > Cullin-based ubiquitylation complexes > SKP1-CUL1-FBX (SCF) E3 ubiquitin ligase complexes > F-BOX substrate adaptor activities
Species: Tarenaya hassleriana
Database: MapMan bin assignment (PLAZA 5.0)
Identifier: 19.2.2.8.1.4
Parent bin: Protein homeostasis > ubiquitin-proteasome system > ubiquitin-fold protein conjugation > Cullin-based ubiquitylation complexes > SKP1-CUL1-FBX (SCF) E3 ubiquitin ligase complexes
Child terms with annotated genes: Protein homeostasis > ubiquitin-proteasome system > ubiquitin-fold protein conjugation > Cullin-based ubiquitylation complexes > SKP1-CUL1-FBX (SCF) E3 ubiquitin ligase complexes > F-BOX substrate adaptor activities > substrate adaptor (UFO) (1); Protein homeostasis > ubiquitin-proteasome system > ubiquitin-fold protein conjugation > Cullin-based ubiquitylation complexes > SKP1-CUL1-FBX (SCF) E3 ubiquitin ligase complexes > F-BOX substrate adaptor activities > substrate adaptor (EDL) (5); Protein homeostasis > ubiquitin-proteasome system > ubiquitin-fold protein conjugation > Cullin-based ubiquitylation complexes > SKP1-CUL1-FBX (SCF) E3 ubiquitin ligase complexes > F-BOX substrate adaptor activities > substrate adaptor (FBX) (71); Protein homeostasis > ubiquitin-proteasome system > ubiquitin-fold protein conjugation > Cullin-based ubiquitylation complexes > SKP1-CUL1-FBX (SCF) E3 ubiquitin ligase complexes > F-BOX substrate adaptor activities > substrate adaptor (RAE-like) (3)

Protein homeostasis > ubiquitin-proteasome system > ubiquitin-fold protein conjugation > Cullin-based ubiquitylation complexes > SKP1-CUL1-FBX (SCF) E3 ubiquitin ligase complexes > F-BOX substrate adaptor activities > substrate adaptor (UFO) (1):
- THA.LOC104798568

Protein homeostasis > ubiquitin-proteasome system > ubiquitin-fold protein conjugation > Cullin-based ubiquitylation complexes > SKP1-CUL1-FBX (SCF) E3 ubiquitin ligase complexes > F-BOX substrate adaptor activities > substrate adaptor (EDL) (5):
THA.LOC104817547, THA.LOC104822342, THA.LOC104823894, THA.LOC104805499, THA.LOC104823055

Protein homeostasis > ubiquitin-proteasome system > ubiquitin-fold protein conjugation > Cullin-based ubiquitylation complexes > SKP1-CUL1-FBX (SCF) E3 ubiquitin ligase complexes > F-BOX substrate adaptor activities > substrate adaptor (FBX) (71):
THA.LOC104820656, THA.LOC104824398, THA.LOC104802052, THA.LOC104822142, THA.LOC104803544, THA.LOC104824046, THA.LOC104812061, THA.LOC104818818, THA.LOC104813111, THA.LOC104809262, THA.LOC104798939, THA.LOC104815726, THA.LOC104820986, THA.LOC104811832, THA.LOC104825120, THA.LOC104801868, THA.LOC104818816, THA.LOC104810311, THA.LOC104819741, THA.LOC104802029, THA.LOC104805229, THA.LOC104806333, THA.LOC104816655, THA.LOC104804318, THA.LOC104823890,
THA.LOC104824390, THA.LOC104824678, THA.LOC104812725, THA.LOC104821250, THA.LOC104798466, THA.LOC104818869, THA.LOC104818817, THA.LOC104817327, THA.LOC104824190, THA.LOC104806276, THA.LOC104809546, THA.LOC104819031, THA.LOC104826456, THA.LOC104825763, THA.LOC104816869, THA.LOC104810199, THA.LOC104813618, THA.LOC104811099, THA.LOC104821244, THA.LOC104800155, THA.LOC104819321, THA.LOC104809588, THA.LOC104818824, THA.LOC104800533, THA.LOC104798397,
THA.LOC104810056, THA.LOC104816671, THA.LOC104800885, THA.LOC104818813, THA.LOC104818815, THA.LOC104798940, THA.LOC104818825, THA.LOC104804696, THA.LOC104818822, THA.LOC104804863, THA.LOC104818784, THA.LOC104820108, THA.LOC104827405, THA.LOC104824980, THA.LOC104820497, THA.LOC104817921, THA.LOC104808704, THA.LOC104799786, THA.LOC104810852, THA.LOC104816392, THA.LOC104818785

Protein homeostasis > ubiquitin-proteasome system > ubiquitin-fold protein conjugation > Cullin-based ubiquitylation complexes > SKP1-CUL1-FBX (SCF) E3 ubiquitin ligase complexes > F-BOX substrate adaptor activities > substrate adaptor (RAE-like) (3):
THA.LOC104818734 THA.LOC104799383 THA.LOC104816175
